Organism: Allokutzneria albata. Proteins placed by automatic annotation (unreviewed entries).

Sub-pathway: AMP from IMP
Step 1 of 2: adenylosuccinate synthase (EC 6.3.4.4). Genes: purA (SAMN04489726_5582, A0A1G9ZLG1)
  IMP + L-aspartate + GTP = N(6)-(1,2-dicarboxyethyl)-AMP + GDP + phosphate + 2 H(+) [RHEA:15753]
Step 2 of 2: adenylosuccinate lyase (EC 4.3.2.2). Genes: SAMN04489726_5497 (A0A1G9ZGT3)
  (2S)-2-[5-amino-1-(5-phospho-beta-D-ribosyl)imidazole-4-carboxamido]succinate = 5-amino-1-(5-phospho-beta-D-ribosyl)imidazole-4-carboxamide + fumarate [RHEA:23920]
  N(6)-(1,2-dicarboxyethyl)-AMP = fumarate + AMP [RHEA:16853]

Pathway: AMP biosynthesis via de novo pathway (purine metabolism) in Allokutzneria albata.
